Pyridoxal 5'-phosphate salvage in Candidatus Accumulibacter adjunctus

Class: Cofactor metabolism. Proteins placed by automatic annotation (unreviewed entries).

Sub-pathway: pyridoxal 5'-phosphate from pyridoxine 5'-phosphate
Step 1 of 1: pyridoxal 5'-phosphate synthase (EC 1.4.3.5). Genes: pdxH (AW08_03683, A0A011MPD8)
  pyridoxine 5'-phosphate + O2 = pyridoxal 5'-phosphate + H2O2 [RHEA:15149]
  pyridoxamine 5'-phosphate + O2 + H2O = pyridoxal 5'-phosphate + H2O2 + NH4(+) [RHEA:15817]
